Pathway: Protein export - Metamycoplasma arthritidis
KEGG pathway mat03060
Organism: Metamycoplasma arthritidis (Prokaryotes > Bacteria > Mycoplasmatota > Metamycoplasma)
Derived from the reference map by orthology, which does not show that the pathway is active here.
Class: Genetic Information Processing > Folding, sorting and degradation

The protein export is the active transport of proteins from the cytoplasm to the exterior of the cell, or to the periplasmic compartment in Gram-negative bacteria. The sec dependent pathway is the general protein export system that transports newly synthesized proteins into or across the cell membrane. The translocation channel is formed from a conserved trimeric membrane protein complex, called the Sec61/SecY complex. The twin-arginine translocation (Tat) pathway is another protein transport system that transports folded proteins in bacteria, archaea, and chloroplasts. Many Tat systems comprise three functionally different membrane proteins, TatA, TatB, and TatC, but TatA and TatE seem to have overlapping functions, with TatA having by far the more important role.

Genes:
secY (MARTH_orf420): preprotein translocase SecY [K03076]
MARTH_orf394: conserved hypothetical membrane protein [K03075]
secD (MARTH_orf390): protein-export membrane protein SecD [K12257]
yidC (MARTH_orf881): preprotein translocase subunit YidC [K03217]
secA (MARTH_orf154): preprotein translocase subunit SecA [K03070; EC 7.4.2.8]
ffh (MARTH_orf350): signal recognition particle [K03106; EC 3.6.5.4]
ftsY (MARTH_orf059): cell division protein [K03110]
lspA (MARTH_orf588): lipoprotein signal peptidase, signal peptidase II (SPase II) [K03101; EC 3.4.23.36]
MARTH_orf758: hypothetical membrane protein [K03101; EC 3.4.23.36]
